LPS O-antigen biosynthesis in Aeromonas lusitana

Class: Bacterial outer membrane biogenesis. Proteins placed by automatic annotation (unreviewed entries).

Member: dTDP-4-dehydrorhamnose reductase (EC 1.1.1.133). Genes: CUC44_09600 (A0A2M8HAA3)
  dTDP-beta-L-rhamnose + NADP(+) = dTDP-4-dehydro-beta-L-rhamnose + NADPH + H(+) [RHEA:21796]
